A KEGG organism pathway
Organism: Luteimonas granuli (Prokaryotes > Bacteria > other Gammaproteobacteria > Luteimonas)
Projected from a reference pathway through KEGG orthologs, so not all of it need apply to this organism.
Only part of this genome's gene assignments is listed here.

Genes:
* ffs (FPZ22_11380): signal recognition particle sRNA small type [K01983]
* secA (FPZ22_09845): preprotein translocase subunit SecA [K03070; EC 7.4.2.8]
* secB (FPZ22_06815): protein-export chaperone SecB [K03071]
* secD (FPZ22_01865): protein translocase subunit SecD [K03072]
* secE (FPZ22_10665): preprotein translocase subunit SecE [K03073]
* secG (FPZ22_12785): preprotein translocase subunit SecG [K03075]
* secY (FPZ22_10830): preprotein translocase subunit SecY [K03076]
* lepB (FPZ22_11540): signal peptidase I [K03100; EC 3.4.21.89]
* FPZ22_02840: signal recognition particle protein [K03106; EC 3.6.5.4]
* ftsY (FPZ22_01945): signal recognition particle-docking protein FtsY [K03110]
* tatA (FPZ22_07855): Sec-independent protein translocase subunit TatA [K03116]
* tatB (FPZ22_07850): twin-arginine translocase subunit TatB [K03117]
* tatC (FPZ22_07845): twin-arginine translocase subunit TatC [K03118]
* yajC (FPZ22_01870): preprotein translocase subunit YajC [K03210]
* yidC (FPZ22_07465): membrane protein insertase YidC [K03217]

The pathway described above: Protein export - Luteimonas granuli
KEGG pathway lug03060
Class: Genetic Information Processing > Folding, sorting and degradation
